A KEGG organism pathway
Organism: Anaeromyxobacter paludicola (Prokaryotes > Bacteria > Myxococcota > Anaeromyxobacter)
Derived from the reference map by orthology, which does not show that the pathway is active here.

## Interactions and regulation (reference wiring, genes placed by orthology)
  Key: -> activation, -| inhibition, => induced expression, =| repressed expression, --- binding, -+- dissociation, ..> indirect effect, -/- lost interaction, ... state change.
  AMPC_00450 [cheA] -> cheY40H-4/cheY64H-1/cheY; cheB3 group (cheB3, cheB2_1, cheB, cheB2_2) (phosphorylation)
  cheB3 group -> mcp/AMPC_32360 [mcp] (demethylation, inhibition)
  mcp/AMPC_32360 [mcp] -> the complex of cheW34H-2/cheW34H-1 + AMPC_00450 [cheA]
  cheY40H-4/cheY64H-1/cheY ..> AMPC_11050 [fliN]
  AMPC_11050 [fliN] ..> motA
  cheD_2 -> mcp/AMPC_32360 [mcp]
  cheR40H/cheR34H_1/cheR34H_2 -> mcp/AMPC_32360 [mcp] (methylation, inhibition)
  AMPC_11050 [fliN] -| cheY40H-4/cheY64H-1/cheY (dephosphorylation)

## Genes
  mcp (AMPC_22220): methyl-accepting chemotaxis protein [K03406]
  AMPC_32360: hypothetical protein [K03406]
  AMPC_00450: hypothetical protein [K03407; EC 2.7.13.3]
  cheW34H-2 (AMPC_10930): chemotaxis protein CheW [K03408]
  cheW34H-1 (AMPC_22190): chemotaxis protein CheW [K03408]
  cheY40H-4 (AMPC_00520): response regulator [K03413]
  cheY64H-1 (AMPC_10960): response regulator [K03413]
  cheY (AMPC_27890): response regulator [K03413]
  cheB3 (AMPC_00510): chemotaxis response regulator protein-glutamate methylesterase of group 3 operon [K03412; EC 3.1.1.61, 3.5.1.44]
  cheB2_1 (AMPC_10980): chemotaxis response regulator protein-glutamate methylesterase 2 [K03412; EC 3.1.1.61, 3.5.1.44]
  cheB (AMPC_19130): chemotaxis response regulator protein-glutamate methylesterase [K03412; EC 3.1.1.61, 3.5.1.44]
  cheB2_2 (AMPC_22200): chemotaxis response regulator protein-glutamate methylesterase of group 2 operon [K03412; EC 3.1.1.61, 3.5.1.44]
  cheD_2 (AMPC_22240): putative chemoreceptor glutamine deamidase CheD [K03411; EC 3.5.1.44]
  cheR40H (AMPC_00500): chemotaxis protein methyltransferase [K00575; EC 2.1.1.80]
  cheR34H_1 (AMPC_10990): chemotaxis protein methyltransferase [K00575; EC 2.1.1.80]
  cheR34H_2 (AMPC_22210): chemotaxis protein methyltransferase [K00575; EC 2.1.1.80]
  AMPC_11050: hypothetical protein [K02417]
  motA (AMPC_10900): flagellar motor protein [K02556]

The pathway described above: Bacterial chemotaxis - Anaeromyxobacter paludicola
KEGG pathway apau02030
Class: Cellular Processes > Cell motility

Chemotaxis is the process by which cells sense chemical gradients in their environment and then move towards more favorable conditions. In chemotaxis, events at the receptors control autophosphorylation of the CheA histidine kinase, and the phosphohistidine is the substrate for the response regulator CheY, which catalyzes the transfer of the phosphoryl group to a conserved aspartate. The resulting CheY-P can interact with the switch mechanism in the motor. This interaction causes a change in behavior, such as in direction or speed of rotation of flagella.
